Protein biosynthesis > ribosome biogenesis > rRNA biosynthesis > ITS2 rRNA removal > polynucleotide kinase (GRC3)
Oryza sativa ssp. indica, MapMan bin assignment (PLAZA 5.0)

Identifier: 17.1.1.9.2
Parent bin: Protein biosynthesis > ribosome biogenesis > rRNA biosynthesis > ITS2 rRNA removal

Genes assigned to this bin (2):
- OsR498G0100285700.01
- OsR498G0100916700.01
